Organism: Brucella daejeonensis. Proteins placed by automatic annotation (unreviewed entries).

Sub-pathway: L-ornithine and urea from L-arginine
Step 1 of 1: arginase (EC 3.5.3.1). Genes: FHS76_002376 (A0A7W9ELM5), FHS76_004303 (A0A7W9EQ34)
  L-arginine + H2O = urea + L-ornithine [RHEA:20569]

Pathway: urea cycle (nitrogen metabolism) in Brucella daejeonensis.
